Gut microbiome atlas model msp_0533: Reactions with no subsystem (part 3 of 3)
Organism: unclassified Roseburia (metagenomic species pangenome msp_0533)
501 reactions.

reaction | equation | compartment | EC | gene rule | PMID
rxn06565: UDPglucose:poly(glycerol-phosphate) alpha-D-glucosyltransferase | UDP-glucose + (Glycerophosphate)n <-> UDP + alpha-D-Glucosylpoly(glycerol phosphate) | cytosol | 2.4.1.52 | - | -
rxn06584: S-(2-Hydroxyacyl)glutathione hydrolase | H2O + S-(2-Hydroxyacyl)glutathione -> GSH + 2-Hydroxy carboxylate | cytosol | 3.1.2.6 | - | -
rxn08171: arsenate reductase | 2 GSH + 2 H+ + Arsenate <-> H2O + Oxidized glutathione + Arsenite | cytosol | 1.20.4.1 | - | -
rxn06624: Aminoacyl-tRNA aminoacylhydrolase | H2O + N-Substituted aminoacyl-tRNA -> H+ + tRNA + N-Substituted amino acid | cytosol | 3.1.1.29 | - | -
rxn06648: 2'-Deoxyribonucleoside triphosphate:oxydized-thioredoxin | Ribonucleoside triphosphate + trdrd -> H2O + 2'-Deoxyribonucleoside triphosphate + trdox | cytosol | 1.17.4.2 | - | -
rxn06701: Digalactosyl-diacylglycerol galactohydrolase | H2O + DGDG -> Galactose + MGDG | cytosol | 3.2.1.22 | - | -
rxn06760 | H2O + GD1a -> Neu5Ac + GM1 | cytosol | 3.2.1.18 | - | -
rxn06751: D-Galactosyl-N-acetyl-D-galactosaminyl-(N-acetylneuraminyl)-D- | H2O + GM1 -> Galactose + GM2 | cytosol | 3.2.1.23 | - | -
rxn06752 | H2O + GM2 -> Neu5Ac + GA2 | cytosol | 3.2.1.18 | - | -
rxn06823: Cyanoglycoside glucohydrolase | H2O + Cyanoglycoside -> D-Glucose + Cyanohydrin | cytosol | 3.2.1.21 | - | -
rxn06889 | cis-3-Chloro-2-propene-1-ol -> 2 H+ + cis-3-Chloroallyl aldehyde | cytosol | 1.1.1.1 | - | -
rxn06947: Formyl-L-methionyl peptide amidohydrolase | H2O + Formyl-L-methionyl peptide <-> Formate + H+ + Methionyl peptide | cytosol | 3.5.1.88 | - | -
rxn06958: rubredoxin:superoxide oxidoreductase | 2 H+ + O2- + Reduced rubredoxin <-> H2O2 + Oxidized rubredoxin | cytosol | 1.15.1.2 | - | -
rxn07056 | H2O + Amide -> NH3 + Carboxylic acid | cytosol | 3.5.1.1, 3.5.1.2, 3.5.1.3, 3.5.1.4, 3.5.1.5, 3.5.1.6, 3.5.1.12, 3.5.1.19, 3.5.1.20, 3.5.1.29, 3.5.1.30, 3.5.1.35, 3.5.1.38, 3.5.1.42, 3.5.1.43, 3.5.1.44 | - | -
rxn07059 | NH3 + Amide -> H2O + H+ + Amidines | cytosol | 3.5.3.5, 3.5.3.6, 3.5.3.9, 3.5.3.12, 3.5.3.13 | - | -
rxn07452: FAD AMP-lyase (cyclic-FMN-forming) | AMP + Riboflavin cyclic-4',5'-phosphate -> FAD | cytosol | 4.6.1.15 | - | -
rxn07846 | 2 GTP <-> 2 PPi + cdiGMP | cytosol | 4.6.1.- | - | -
rxn14146: cyclic bis(3->5')diguanylate 3-guanylylhydrolase | H2O + cdiGMP <-> 5'-Phosphoguanylyl(3'->5')guanosine | cytosol | 3.1.4.52 | - | -
rxn07987: 3-oxoacyl-[acyl-carrier-protein] reductase (n-C12:1) | NADPH + H+ + 3-oxo-cis-dodec-5-enoyl-[acyl-carrier protein] -> NADP + (R)-3-hydroxy-cis-dodec-5-enoyl-[acyl-carrier protein] | cytosol | 1.1.1.100 | - | -
rxn07989: 3-oxoacyl-[acyl-carrier-protein] reductase (n-C14:1) | NADPH + H+ + 3-oxo-cis-myristol-7-eoyl-[acyl-carrier protein] -> NADP + (R)-3-hydroxy-cis-myristol-7-eoyl-[acyl-carrier protein] | cytosol | 1.1.1.100 | - | -
rxn07991: 3-oxoacyl-[acyl-carrier-protein] reductase (n-C16:1) | NADPH + H+ + 3-oxo-cis-palm-9-eoyl-[acyl-carrier protein] -> NADP + (R)-3-hydroxy-cis-palm-9-eoyl-[acyl-carrier protein] | cytosol | 1.1.1.100 | - | -
rxn07992: 3-oxoacyl-[acyl-carrier-protein] reductase (n-C18:0) | NADPH + H+ + 3-Oxooctadecanoyl-[acyl-carrier protein] -> NADP + R-3-Hydroxyoctadecanoyl-acyl-carrierprotein- | cytosol | 1.1.1.100 | - | -
rxn07993: 3-oxoacyl-[acyl-carrier-protein] reductase (n-C18:1) | NADPH + H+ + 3-oxo-cis-vacc-11-enoyl-[acyl-carrier protein] -> NADP + (R)-3-hydroxy-cis-vacc-11-enoyl-[acyl-carrier protein] | cytosol | 1.1.1.100 | - | -
rxn07994: 3-oxoacyl-[acyl-carrier-protein] reductase (n-C4:0) | NADPH + H+ + Acetoacetyl-ACP -> NADP + (R)-3-Hydroxyacyl-[acyl-carrier protein] | cytosol | 1.1.1.100 | - | -
rxn08025: Arbutin 6-phosphate glucohydrolase | H2O + Arbutin-6P -> D-glucose-6-phosphate + Quinol | cytosol | 3.2.1.86 | - | -
rxn08180: Biotin synthase | S-Adenosyl-L-methionine + S + Dethiobiotin -> L-Methionine + H+ + BIOT + 5'-Deoxyadenosine | cytosol | 2.8.1.6 | - | -
rxn08386: enoyl-[acyl-carrier-protein] reductase (NADH) (n-C12:1) | NADH + H+ + trans-3-cis-5-dodecenoyl-[acyl-carrier protein] -> NAD + cis-dodec-5-enoyl-[acyl-carrier protein] | cytosol | 1.3.1.9 | - | -
rxn08390: enoyl-[acyl-carrier-protein] reductase (NADH) (n-C14:1) | NADH + H+ + trans-3-cis-7-myristoleoyl-[acyl-carrier protein] -> NAD + Tetradecenoyl-ACP | cytosol | 1.3.1.9 | - | -
rxn08394: enoyl-[acyl-carrier-protein] reductase (NADH) (n-C16:1) | NADH + H+ + trans-3-cis-9-palmitoleoyl-[acyl-carrier protein] -> NAD + Hexadecenoyl-ACP | cytosol | 1.3.1.9 | - | -
rxn08396: enoyl-[acyl-carrier-protein] reductase (NADH) (n-C18:0) | NADH + H+ + trans-octadec-2-enoyl-[acyl-carrier protein] -> NAD + Octadecanoyl-ACP | cytosol | 1.3.1.9 | - | -
rxn08398: enoyl-[acyl-carrier-protein] reductase (NADH) (n-C18:1) | NADH + H+ + trans-3-cis-11-vacceoyl-[acyl-carrier protein] -> NAD + Octadecenoyl-ACP | cytosol | 1.3.1.9 | - | -
rxn08413: 3-hydroxyacyl-CoA dehydratase (3-hydroxyoctadecanoyl-CoA) | H2O + (2E)-Octadecenoyl-CoA -> (S)-3-Hydroxyoctadecanoyl-CoA | cytosol | 4.2.1.17 | - | -
rxn08448: fatty-acid-CoA ligase (decanoate transport via vectoral Co-A coupling) | ATP + CoA + H+ + Decanoate -> PPi + AMP + Decanoyl-CoA | cytosol | 6.2.1.3 | - | -
rxn08456: fatty-acid-CoA ligase (hexanoate transport via vectoral Co-A coupling) | ATP + CoA + H+ + Hexanoate -> PPi + AMP + Hexanoyl-CoA | cytosol | 6.2.1.3 | - | -
rxn08457: fatty-acid-CoA ligase (octanoate transport via vectoral Co-A coupling) | ATP + CoA + H+ + octanoate -> PPi + AMP + Octanoyl-CoA | cytosol | 6.2.1.3 | - | -
rxn08668: Glycerophosphodiester phosphodiesterase (Glycerophosphoserine) | H2O + Glycerophosphoserine -> L-Serine + Glycerol-3-phosphate | cytosol | 3.1.4.46 | - | -
rxn08803: Lysophospholipase L1 (2-acylglycerophosphoethanolamine, n-C12:0) (periplasm) | H2O + 1-Acyl-sn-glycero-3-phosphoethanolamine dodecanoyl -> H+ + Glycerophosphoethanolamine + ddca | cytosol | 3.1.1.5 | - | -
rxn08804: Lysophospholipase L1 (2-acylglycerophosphoethanolamine, n-C14:0) (periplasm) | H2O + 1-Acyl-sn-glycero-3-phosphoethanolamine tetradecanoyl -> H+ + Glycerophosphoethanolamine + Myristic acid | cytosol | 3.1.1.5 | - | -
rxn08805: Lysophospholipase L1 (2-acylglycerophosphoethanolamine, n-C14:1) (periplasm) | H2O + 1-Acyl-sn-glycero-3-phosphoethanolamine tetradec-7-enoyl -> H+ + Glycerophosphoethanolamine + tetradecenoate | cytosol | 3.1.1.5 | - | -
rxn08806: Lysophospholipase L1 (2-acylglycerophosphoethanolamine, n-C16:0) (periplasm) | H2O + 1-Acyl-sn-glycero-3-phosphoethanolamine hexadecanoyl -> H+ + Palmitate + Glycerophosphoethanolamine | cytosol | 3.1.1.5 | - | -
rxn08807: Lysophospholipase L1 (2-acylglycerophosphoethanolamine, n-C16:1) (periplasm) | H2O + 1-Acyl-sn-glycero-3-phosphoethanolamine hexadec-9-enoyl -> H+ + Glycerophosphoethanolamine + hexadecenoate | cytosol | 3.1.1.5 | - | -
rxn08808: Lysophospholipase L1 (2-acylglycerophosphoethanolamine, n-C18:0) (periplasm) | H2O + H+ + L-2-Lysophosphatidylethanolamine -> Glycerophosphoethanolamine + ocdca | cytosol | 3.1.1.5 | - | -
rxn08809: Lysophospholipase L1 (2-acylglycerophosphoethanolamine, n-C18:1) (periplasm) | H2O + L-2-Lysophosphatidylethanolamine -> H+ + Glycerophosphoethanolamine + octadecenoate | cytosol | 3.1.1.5 | - | -
rxn08810: Lysophospholipase L1 (2-acylglycerophosphoglycerol, n-C12:0) (periplasm) | H2O + 1-Acyl-sn-glycero-3-phosphoglycerol dodecanoyl -> H+ + ddca + Glycerophosphoglycerol | cytosol | 3.1.1.5 | - | -
rxn08669: Glycerophosphodiester phosphodiesterase (Glycerophosphoglycerol) | H2O + Glycerophosphoglycerol -> Glycerol-3-phosphate + Glycerol | cytosol | 3.1.4.46 | - | -
rxn08811: Lysophospholipase L1 (2-acylglycerophosphoglycerol, n-C14:0) (periplasm) | H2O + 1-Acyl-sn-glycero-3-phosphoglycerol tetradecanoyl -> H+ + Glycerophosphoglycerol + Myristic acid | cytosol | 3.1.1.5 | - | -
rxn08812: Lysophospholipase L1 (2-acylglycerophosphoglycerol, n-C14:1) (periplasm) | H2O + 1-Acyl-sn-glycero-3-phosphoglycerol tetradec-7-enoyl -> H+ + Glycerophosphoglycerol + tetradecenoate | cytosol | 3.1.1.5 | - | -
rxn08813: Lysophospholipase L1 (2-acylglycerophosphoglycerol, n-C16:0) (periplasm) | H2O + 1-Acyl-sn-glycero-3-phosphoglycerol hexadecanoyl -> H+ + Palmitate + Glycerophosphoglycerol | cytosol | 3.1.1.5 | - | -
rxn08814: Lysophospholipase L1 (2-acylglycerophosphoglycerol, n-C16:1) (periplasm) | H2O + 1-Acyl-sn-glycero-3-phosphoglycerol hexadec-9-enoyl -> H+ + Glycerophosphoglycerol + hexadecenoate | cytosol | 3.1.1.5 | - | -
rxn08815: Lysophospholipase L1 (2-acylglycerophosphoglycerol, n-C18:0) (periplasm) | H2O + 1-Acyl-sn-glycero-3-phosphoglycerol octadecanoyl -> H+ + ocdca + Glycerophosphoglycerol | cytosol | 3.1.1.5 | - | -
rxn08816: Lysophospholipase L1 (2-acylglycerophosphoglycerol, n-C18:1) (periplasm) | H2O + 1-Acyl-sn-glycero-3-phosphoglycerol octadec-11-enoyl -> H+ + Glycerophosphoglycerol + octadecenoate | cytosol | 3.1.1.5 | - | -
rxn08817: Lysophospholipase L2 (2-acylglycerophosphotidate, n-C12:0) | H2O + 2-dodecanoyl-sn-glycerol 3-phosphate -> H+ + Glycerol-3-phosphate + ddca | cytosol | 3.1.1.5 | - | -
rxn08818: Lysophospholipase L2 (2-acylglycerophosphotidate, n-C14:0) | H2O + 2-tetradecanoyl-sn-glycerol 3-phosphate -> H+ + Glycerol-3-phosphate + Myristic acid | cytosol | 3.1.1.5 | - | -
rxn08819: Lysophospholipase L2 (2-acylglycerophosphotidate, n-C14:1) | H2O + 2-tetradec-7-enoyl-sn-glycerol 3-phosphate -> H+ + Glycerol-3-phosphate + tetradecenoate | cytosol | 3.1.1.5 | - | -
rxn08820: Lysophospholipase L2 (2-acylglycerophosphotidate, n-C16:0) | H2O + 2-hexadecanoyl-sn-glycerol 3-phosphate -> H+ + Glycerol-3-phosphate + Palmitate | cytosol | 3.1.1.5 | - | -
rxn08821: Lysophospholipase L2 (2-acylglycerophosphotidate, n-C16:1) | H2O + 2-hexadec-9-enoyl-sn-glycerol 3-phosphate -> H+ + Glycerol-3-phosphate + hexadecenoate | cytosol | 3.1.1.5 | - | -
rxn08822: Lysophospholipase L2 (2-acylglycerophosphotidate, n-C18:0) | H2O + 2-octadecanoyl-sn-glycerol 3-phosphate -> H+ + Glycerol-3-phosphate + ocdca | cytosol | 3.1.1.5 | - | -
rxn08823: Lysophospholipase L2 (2-acylglycerophosphotidate, n-C18:1) | H2O + 2-octadec-11-enoyl-sn-glycerol 3-phosphate -> H+ + Glycerol-3-phosphate + octadecenoate | cytosol | 3.1.1.5 | - | -
rxn08838: Lysophospholipase L2 (2-acylglycerophosphoethanolamine, n-C12:0) | H2O + 2-Acyl-sn-glycero-3-phosphoethanolamine dodecanoyl -> H+ + Glycerophosphoethanolamine + ddca | cytosol | 3.1.1.5 | - | -
rxn08839: Lysophospholipase L2 (2-acylglycerophosphoethanolamine, n-C14:0) | H2O + 2-Acyl-sn-glycero-3-phosphoethanolamine tetradecanoyl -> H+ + Glycerophosphoethanolamine + Myristic acid | cytosol | 3.1.1.5 | - | -
rxn08840: Lysophospholipase L2 (2-acylglycerophosphoethanolamine, n-C14:1) | H2O + 2-Acyl-sn-glycero-3-phosphoethanolamine tetradec-7-enoyl -> H+ + Glycerophosphoethanolamine + tetradecenoate | cytosol | 3.1.1.5 | - | -
rxn08841: Lysophospholipase L2 (2-acylglycerophosphoethanolamine, n-C16:0) | H2O + 2-Acyl-sn-glycero-3-phosphoethanolamine (n-C16:0) -> H+ + Palmitate + Glycerophosphoethanolamine | cytosol | 3.1.1.5 | - | -
rxn08842: Lysophospholipase L2 (2-acylglycerophosphoethanolamine, n-C16:1) | H2O + 2-Acyl-sn-glycero-3-phosphoethanolamine hexadec-9-enoyl -> H+ + Glycerophosphoethanolamine + hexadecenoate | cytosol | 3.1.1.5 | - | -
rxn08843: Lysophospholipase L2 (2-acylglycerophosphoethanolamine, n-C18:0) | H2O + 2-Acyl-sn-glycero-3-phosphoethanolamine (n-C18:0) -> H+ + Glycerophosphoethanolamine + ocdca | cytosol | 3.1.1.5 | - | -
rxn08844: Lysophospholipase L2 (2-acylglycerophosphoethanolamine, n-C18:1) | H2O + 2-Acyl-sn-glycero-3-phosphoethanolamine octadec-11-enoyl -> H+ + Glycerophosphoethanolamine + octadecenoate | cytosol | 3.1.1.5 | - | -
rxn08845: Lysophospholipase L2 (2-acylglycerophosphoglycerol, n-C12:0) | H2O + 2-Acyl-sn-glycero-3-phosphoglycerol dodecanoyl -> H+ + ddca + Glycerophosphoglycerol | cytosol | 3.1.1.5 | - | -
rxn08846: Lysophospholipase L2 (2-acylglycerophosphoglycerol, n-C14:0) | H2O + 2-Acyl-sn-glycero-3-phosphoglycerol tetradecanoyl -> H+ + Glycerophosphoglycerol + Myristic acid | cytosol | 3.1.1.5 | - | -
rxn08847: Lysophospholipase L2 (2-acylglycerophosphoglycerol, n-C14:1) | H2O + 2-Acyl-sn-glycero-3-phosphoglycerol tetradec-7-enoyl -> H+ + Glycerophosphoglycerol + tetradecenoate | cytosol | 3.1.1.5 | - | -
rxn08848: Lysophospholipase L2 (2-acylglycerophosphoglycerol, n-C16:0) | H2O + 2-Acyl-sn-glycero-3-phosphoglycerol hexadecanoyl -> H+ + Palmitate + Glycerophosphoglycerol | cytosol | 3.1.1.5 | - | -
rxn08849: Lysophospholipase L2 (2-acylglycerophosphoglycerol, n-C16:1) | H2O + 2-Acyl-sn-glycero-3-phosphoglycerol hexadec-9-enoyl -> H+ + Glycerophosphoglycerol + hexadecenoate | cytosol | 3.1.1.5 | - | -
rxn08850: Lysophospholipase L2 (2-acylglycerophosphoglycerol, n-C18:0) | H2O + 2-Acyl-sn-glycero-3-phosphoglycerol octadecanoyl -> H+ + ocdca + Glycerophosphoglycerol | cytosol | 3.1.1.5 | - | -
rxn08851: Lysophospholipase L2 (2-acylglycerophosphoglycerol, n-C18:1) | H2O + 2-Acyl-sn-glycero-3-phosphoglycerol octadec-11-enoyl -> H+ + Glycerophosphoglycerol + octadecenoate | cytosol | 3.1.1.5 | - | -
rxn08857: Lysyl-tRNA synthetase | ATP + L-Lysine + H+ + tRNA(Lys) -> PPi + AMP + L-Lysine-tRNA (Lys) | cytosol | 6.1.1.6 | - | -
rxn08926: murein L,D-carboxypeptidase (murein5px4p) (periplasm) | H2O + two disacharide linked murein units, pentapeptide crosslinked tetrapeptide (A2pm->D-ala) (middle of chain) <-> Ala-Ala + two disacharide linked murein units, tripeptide crosslinked tetrapeptide (A2pm->D-ala) (middle of chain) | cytosol | 3.4.17.13 | - | -
rxn08928: murein L,D-carboxypeptidase (murein5p5p) (periplasm) | H2O + two linked disacharide pentapeptide murein units (uncrosslinked, middle of chain) <-> Ala-Ala + two linked disacharide pentapeptide and tripeptide murein units (uncrosslinked, middle of chain) | cytosol | 3.4.17.13 | - | -
rxn08930: murein L,D-carboxypeptidase (murein5px3p) (periplasm) | H2O + two disacharide linked murein units, pentapeptide corsslinked tripeptide (A2pm->A2pm) (middle of chain) <-> Ala-Ala + two disacharide linked murein units, tripeptide crosslinked tripeptide (A2pm->A2pm) (middle of chain) | cytosol | 3.4.17.13 | - | -
rxn09010: 5'-nucleotidase (dIMP) | H2O + dIMP -> Phosphate + H+ + Deoxyinosine | cytosol | 3.1.3.5 | - | -
rxn09016: Nucleoside triphosphate tripolyhydrolase | H2O + GTP -> H+ + Guanosine + Triphosphate | cytosol | 3.1.5.1 | - | -
rxn09176: polyphosphate kinase | ATP + Phosphate + H+ <-> ADP + PPi | cytosol | 2.7.4.1 | - | -
rxn09240: Sulfate adenyltransferase | H2O + ATP + GTP + Sulfate -> Phosphate + PPi + GDP + APS | cytosol | 2.7.7.4 | - | -
rxn09341: UDP-N-acetyl-D-glucosamine pyrophosphohydrolase (periplasm) | H2O + UDP-N-acetylglucosamine -> UMP + N-Acetyl-D-glucosamine1-phosphate | cytosol | 3.6.1.45 | - | -
rxn08038: N-acetyl-D-glucosamine 1-phosphatase (periplasm) | H2O + N-Acetyl-D-glucosamine1-phosphate -> Phosphate + H+ + N-Acetyl-D-glucosamine | cytosol | 3.1.3.10 | - | -
rxn13990: ATP:N-acetyl-D-glucosamine 1-phosphotransferase | ATP + N-Acetyl-D-glucosamine <-> ADP + N-Acetyl-D-glucosamine1-phosphate | cytosol | 2.7.1.162 | - | -
rxn09348: UDPgalactose pyrophosphohydrolase | H2O + UDP-galactose -> UMP + D-Galactose 1-phosphate | cytosol | 3.6.1.45 | - | -
rxn08571: D-galactose 1-phosphatase | H2O + D-Galactose 1-phosphate -> Phosphate + H+ + Galactose | cytosol | 3.1.3.10 | - | -
rxn09355: UDP-D-glucuronate pyrophosphohydrolase (periplasm) | H2O + UDPglucuronate -> UMP + D-Glucuronate 1-phosphate | cytosol | 3.6.1.45 | - | -
rxn09395: L-sorbitol dehydrogenase (L-sorbose-producing) | NADH + H+ + L-Sorbose -> NAD + D-Gulitol | cytosol | 1.1.1.14 | - | -
rxn09399: 1,4-alpha-glucan branching enzyme | Amylose <-> Glycogen | cytosol | 2.4.1.18 | - | -
rxn05740: cpd00155 phosphorylase | Phosphate + H+ + Glycogen <-> Glucose-1-phosphate + glycogen(n-1) | cytosol | 2.4.1.1 | - | -
rxn10363: glycogen phosphorylase | Phosphate + H+ + branching glycogen <-> Glucose-1-phosphate + glycogen(n-1)branch | cytosol | 2.4.1.1 | - | -
rxn08615: glycogen synthase (ADPGlc) | ADPglucose + glycogen(n-1) <-> ADP + Glycogen | cytosol | 2.4.1.21 | - | -
rxn08605: 1,4-alpha-glucan branching enzyme (glycogen -> bglycogen) | Glycogen <-> branching glycogen | cytosol | 2.4.1.18 | - | -
rxn09412: glutamate-5-semialdehyde dehydrogenase | NADH + L-Glutamyl 5-phosphate <-> NAD + Phosphate + L-Glutamate5-semialdehyde | cytosol | 1.2.1.41 | - | -
rxn09445: fatty-acid--CoA ligase (n-C26:0), peroxisomal | ATP + CoA + H+ + hexacosanoate -> PPi + AMP + Hexacosanoyl-CoA | cytosol | 6.2.1.3 | - | -
rxn09446: fatty-acid--CoA ligase (n-C24:0), peroxisomal | ATP + CoA + H+ + tetracosanoate -> PPi + AMP + Lignoceroyl-CoA | cytosol | 6.2.1.3 | - | -
rxn09447: fatty-acid--CoA ligase (octadecynoate) | ATP + CoA + H+ + octadecynoate -> PPi + AMP + Octadecynoyl-CoA | cytosol | 6.2.1.3 | - | -
rxn09473: 3-hydroxyacyl-CoA dehydratase (3-hydroxyhexacosyl-CoA), peroxisomal | H2O + trans-Hexacos-2-enoyl-CoA <-> (S)-3-Hydroxyhexacosyl-CoA | cytosol | 4.2.1.17 | - | -
rxn09523: NADH dehydrogenase, mitochondrial | NADH + H+ + Ubiquinone-6 -> NAD + Ubiquinol-6 | cytosol | 1.6.99.3 | - | -
rxn09531: biotin synthase | S + Dethiobiotin -> 2 H+ + BIOT | cytosol | 2.8.1.6 | - | -
rxn09559: 3',5'-cyclic-nucleotide phosphodiesterase | H2O + 3',5'-Cyclic CMP -> CMP | cytosol | 3.1.4.17 | - | -
rxn09560: 3',5'-cyclic-nucleotide phosphodiesterase | H2O + 3',5'-Cyclic IMP -> IMP | cytosol | 3.1.4.17 | - | -
rxn09633: 4-amino-5-hydroxymethyl-2-methylpyrimidine synthetase | AIR -> Phosphate + Glycolaldehyde + Toxopyrimidine | cytosol | - | - | -
rxn09889: dihydroxy-acid dehydratase (2,3-dihydroxy-3-methylpentanoate) | 2,3-Dihydroxy-3-methylvalerate -> H2O + (R)-2-Oxo-3-methylpentanoate | cytosol | 4.2.1.9 | - | -
rxn09952: alpha-amylase | Starch <-> Dextrin | cytosol | 3.2.1.1 | - | -
rxn09988: alpha-N-arabinofuranosidase | 2 H2O + Arabinan <-> 3 L-Arabinose | cytosol | 3.2.1.55 | - | -
rxn09992: Salicin 6-phosphate glucohydrolase | H2O + Salicin-6P -> D-glucose-6-phosphate + Saligenin | cytosol | 3.2.1.86 | - | -
rxn09995: xylan 1,4-beta-xylosidase | H2O + 1,4-beta-D-Xylan <-> Xylose | cytosol | 3.2.1.37 | - | -
rxn10019: fatty-acid--CoA ligase (Iso-C16:1) | ATP + CoA + Fatty acid (Iso-C16:1) -> PPi + AMP + Iso-C16:1 CoA | cytosol | 6.2.1.3 | - | -
rxn10020: fatty-acid--CoA ligase (anteiso-C17:1) | ATP + CoA + Fatty acid (Anteiso-C17:1) -> PPi + AMP + Anteiso-C17:1 CoA | cytosol | 6.2.1.3 | - | -
rxn10021: fatty-acid--CoA ligase (Iso-C17:1) | ATP + CoA + Fatty acid (Iso-C17:1) -> PPi + AMP + Iso-C17:1 CoA | cytosol | 6.2.1.3 | - | -
rxn10054: dCMP deaminase (CMP) | H2O + CMP + H+ -> NH3 + UMP | cytosol | 3.5.4.12 | - | -
rxn10056: NAD kinase (GTP) | NAD + GTP -> NADP + GDP | cytosol | 2.7.1.23 | - | -
rxn10058: NAD kinase (dGTP) | NAD + dGTP -> NADP + dGDP | cytosol | 2.7.1.23 | - | -
rxn10060: NAD kinase (dTTP) | NAD + TTP -> NADP + dTDP | cytosol | 2.7.1.23 | - | -
rxn10062: choline dehydrogenase (FAD-dependent) | FAD + Choline <-> Betaine aldehyde + FADH2 | cytosol | 1.1.99.1 | - | -
rxn01869: Choline:(acceptor) 1-oxidoreductase | H2O + FAD + Betaine aldehyde -> H+ + BET + FADH2 | cytosol | 1.1.99.1 | - | -
rxn11931: Choline 1-oxidoreductase | H2O + Pyrroloquinoline-quinone + Betaine aldehyde -> H+ + BET + PQQH2 | cytosol | 1.1.99.1 | - | -
rxn10091: cob(I)alamin adenosyltransferase | H2O + ATP + Cbl <-> Phosphate + PPi + Calomide | cytosol | 2.5.1.17 | - | -
rxn10107: Phosphatidylglycerol phosphate phosphatase (Ecoli) | H2O + Phosphatidylglycerophosphate -> Phosphate + H+ + Phospatidylglycerol (Ecoli) | cytosol | 3.1.3.27 | - | -
rxn10192: CDP-glycerol:poly(glycerophosphate) glycerophosphotransferase | 45 CDPglycerol + N-Acetyl-beta-D-mannosaminyl-1,4-N-acetyl-D- glucosaminyldiphosphoundecaprenol -> 45 CMP + Prenol-45n teichoic acid | cytosol | 2.7.8.12 | - | -
rxn10193: Poly(glycerol-phosphate) alpha-glucosyltransferase | 45 UDP-glucose + Prenol-45n teichoic acid -> 45 UDP + Prenol-45n teichoic acid-glucose substituted | cytosol | 2.4.1.52 | - | -
rxn10232: isoheptadecanoyl-phosphatidylserine decarboxylase | CO2 + Diisoheptadecanoylphosphatidylethanolamine -> 2 H+ + Diisoheptadecanoylphosphatidylserine | cytosol | 4.1.1.65 | - | -
rxn10233: anteisoheptadecanoyl-phosphatidylserine decarboxylase | CO2 + Dianteisoheptadecanoylphosphatidylethanolamine -> 2 H+ + Dianteisoheptadecanoylphosphatidylserine | cytosol | 4.1.1.65 | - | -
rxn10234: isotetradecanoyl-phosphatidylserine decarboxylase | CO2 + Diisotetradecanoylphosphatidylethanolamine -> 2 H+ + Diisotetradecanoylphosphatidylserine | cytosol | 4.1.1.65 | - | -
rxn10235: isopentadecanoyl-phosphatidylserine decarboxylase | CO2 + Diisopentadecanoylphosphatidylethanolamine -> 2 H+ + Diisopentadecanoylphosphatidylserine | cytosol | 4.1.1.65 | - | -
rxn10236: anteisopentadecanoyl-phosphatidylserine decarboxylase | CO2 + Dianteisopentadecanoylphosphatidylethanolamine -> 2 H+ + Dianteisopentadecanoylphosphatidylserine | cytosol | 4.1.1.65 | - | -
rxn10237: isohexadecanoyl-phosphatidylserine decarboxylase | CO2 + Diisohexadecanoylphosphatidylethanolamine -> 2 H+ + Diisohexadecanoylphosphatidylserine | cytosol | 4.1.1.65 | - | -
rxn10289: palmitoyl-lipoteichoic acid synthesis (n=24), linked, unsubstituted | 24 CDPglycerol + Diglucosyl-1,2 dipalmitoylglycerol -> 24 CMP + Palmitoyllipoteichoic acid (n=24), linked, unsubstituted | cytosol | 2.7.8.12 | - | -
rxn10298: palmitoyl-lipoteichoic acid synthesis (n=24), linked, glucose substituted | 24 UDP-glucose + Palmitoyllipoteichoic acid (n=24), linked, unsubstituted -> 24 UDP + Palmitoyllipoteichoic acid (n=24), linked, glucose substituted | cytosol | 2.4.1.52 | - | -
rxn10290: myristoyl-lipoteichoic acid synthesis (n=24), linked, unsubstituted | 24 CDPglycerol + Diglucosyl-1,2 dimyristoylglycerol -> 24 CMP + Myristoyllipoteichoic acid (n=24), linked, unsubstituted | cytosol | 2.7.8.12 | - | -
rxn10299: myristoyl-lipoteichoic acid synthesis (n=24), linked, glucose substituted | 24 UDP-glucose + Myristoyllipoteichoic acid (n=24), linked, unsubstituted -> 24 UDP + Myristoyllipoteichoic acid (n=24), linked, glucose substituted | cytosol | 2.4.1.52 | - | -
rxn10291: stearoyl-lipoteichoic acid synthesis (n=24), linked, unsubstituted | 24 CDPglycerol + Diglucosyl-1,2 distearoylglycerol -> 24 CMP + Stearoyllipoteichoic acid (n=24), linked, unsubstituted | cytosol | 2.7.8.12 | - | -
rxn10300: stearoyl-lipoteichoic acid synthesis (n=24), linked, glucose substituted | 24 UDP-glucose + Stearoyllipoteichoic acid (n=24), linked, unsubstituted -> 24 UDP + Stearoyllipoteichoic acid (n=24), linked, glucose substituted | cytosol | 2.4.1.52 | - | -
rxn10292: isoheptadecanoyl-lipoteichoic acid synthesis (n=24), linked, unsubstituted | 24 CDPglycerol + Diglucosyl-1,2 diisoheptadecanoylglycerol -> 24 CMP + Isoheptadecanoyllipoteichoic acid (n=24), linked, unsubstituted | cytosol | 2.7.8.12 | - | -
rxn10301: isoheptadecanoyl-lipoteichoic acid synthesis (n=24), linked, glucose substituted | 24 UDP-glucose + Isoheptadecanoyllipoteichoic acid (n=24), linked, unsubstituted -> 24 UDP + Isoheptadecanoyllipoteichoic acid (n=24), linked, glucose substituted | cytosol | 2.4.1.52 | - | -
rxn10293: anteisoheptadecanoyl-lipoteichoic acid synthesis (n=24), linked, unsubstituted | 24 CDPglycerol + Diglucosyl-1,2 dianteisoheptadecanoylglycerol -> 24 CMP + Anteisoheptadecanoyllipoteichoic acid (n=24), linked, unsubstituted | cytosol | 2.7.8.12 | - | -
rxn10302: anteisoheptadecanoyl-lipoteichoic acid synthesis (n=24), linked, glucose substituted | 24 UDP-glucose + Anteisoheptadecanoyllipoteichoic acid (n=24), linked, unsubstituted -> 24 UDP + Anteisoheptadecanoyllipoteichoic acid (n=24), linked, glucose substituted | cytosol | 2.4.1.52 | - | -
rxn10294: isotetradecanoyl-lipoteichoic acid synthesis (n=24), linked, unsubstituted | 24 CDPglycerol + Diglucosyl-1,2 diisotetradecanoylglycerol -> 24 CMP + Isotetradecanoyllipoteichoic acid (n=24), linked, unsubstituted | cytosol | 2.7.8.12 | - | -
rxn10303: isotetradecanoyl-lipoteichoic acid synthesis (n=24), linked, glucose substituted | 24 UDP-glucose + Isotetradecanoyllipoteichoic acid (n=24), linked, unsubstituted -> 24 UDP + Isotetradecanoyllipoteichoic acid (n=24), linked, glucose substituted | cytosol | 2.4.1.52 | - | -
rxn10295: isopentadecanoyl-lipoteichoic acid synthesis (n=24), linked, unsubstituted | 24 CDPglycerol + Diglucosyl-1,2 diisopentadecanoylglycerol -> 24 CMP + Isopentadecanoyllipoteichoic acid (n=24), linked, unsubstituted | cytosol | 2.7.8.12 | - | -
rxn10304: isopentadecanoyl-lipoteichoic acid synthesis (n=24), linked, glucose substituted | 24 UDP-glucose + Isopentadecanoyllipoteichoic acid (n=24), linked, unsubstituted -> 24 UDP + Isopentadecanoyllipoteichoic acid (n=24), linked, glucose substituted | cytosol | 2.4.1.52 | - | -
rxn10296: anteisopentadecanoyl-lipoteichoic acid synthesis (n=24), linked, unsubstituted | 24 CDPglycerol + Diglucosyl-1,2 dianteisopentadecanoylglycerol -> 24 CMP + Anteisopentadecanoyllipoteichoic acid (n=24), linked, unsubstituted | cytosol | 2.7.8.12 | - | -
rxn10305: anteisopentadecanoyl-lipoteichoic acid synthesis (n=24), linked, glucose substituted | 24 UDP-glucose + Anteisopentadecanoyllipoteichoic acid (n=24), linked, unsubstituted -> 24 UDP + Anteisopentadecanoyllipoteichoic acid (n=24), linked, glucose substituted | cytosol | 2.4.1.52 | - | -
rxn10297: isohexadecanoyl-lipoteichoic acid synthesis (n=24), linked, unsubstituted | 24 CDPglycerol + Diglucosyl-1,2 diisohexadecanoylglycerol -> 24 CMP + Isohexadecanoyllipoteichoic acid (n=24), linked, unsubstituted | cytosol | 2.7.8.12 | - | -
rxn10306: isohexadecanoyl-lipoteichoic acid synthesis (n=24), linked, glucose substituted | 24 UDP-glucose + Isohexadecanoyllipoteichoic acid (n=24), linked, unsubstituted -> 24 UDP + Isohexadecanoyllipoteichoic acid (n=24), linked, glucose substituted | cytosol | 2.4.1.52 | - | -
rxn10404: fatty-acid--CoA ligase (Iso-C14:0) | ATP + CoA + H+ + fa1 -> PPi + AMP + Iso-C14:0 CoA | cytosol | 6.2.1.3 | - | -
rxn10405: fatty-acid--CoA ligase (anteiso-C15:0) | ATP + CoA + H+ + fa4 -> PPi + AMP + Anteiso-C15:0 CoA | cytosol | 6.2.1.3 | - | -
rxn10406: fatty-acid--CoA ligase (Iso-C15:0) | ATP + CoA + H+ + fa3 -> PPi + AMP + Iso-C15:0 CoA | cytosol | 6.2.1.3 | - | -
rxn10407: fatty-acid--CoA ligase (Iso-C16:0) | ATP + CoA + H+ + fa6 -> PPi + AMP + Iso-C16:0 CoA | cytosol | 6.2.1.3 | - | -
rxn10408: fatty-acid--CoA ligase (anteiso-C17:0) | ATP + CoA + H+ + fa12 -> PPi + AMP + Anteiso-C17:0 CoA | cytosol | 6.2.1.3 | - | -
rxn10409: fatty-acid--CoA ligase (Iso-C17:0) | ATP + CoA + H+ + fa11 -> PPi + AMP + Iso-C17:0 CoA | cytosol | 6.2.1.3 | - | -
rxn11547: S-Adenosyl-L-methionine:tRNA (uracil-5-)-methyltransferase | S-Adenosyl-L-methionine + tRNA uridine -> S-Adenosyl-homocysteine + H+ + tRNA containing thymine | cytosol | 2.1.1.35 | - | -
rxn11548: S-Adenosyl-L-methionine:tRNA (guanine-N1-)-methyltransferase | S-Adenosyl-L-methionine + tRNA guanine -> S-Adenosyl-homocysteine + H+ + tRNA containing N1-methylguanine | cytosol | 2.1.1.31 | - | -
rxn11550: S-Adenosyl-L-methionine:tRNA (guanine-N7-)-methyltransferase | S-Adenosyl-L-methionine + tRNA guanine -> S-Adenosyl-homocysteine + tRNA containing N7-methylguanine | cytosol | 2.1.1.33 | - | -
rxn11599 | H2O + Penicillin G -> H+ + Benzylpenicilloic acid | cytosol | 3.5.2.6 | - | -
rxn11935: Choline:(PQQ) 1-oxidoreductase | Pyrroloquinoline-quinone + Choline -> Betaine aldehyde + PQQH2 | cytosol | 1.1.99.1 | - | -
rxn11951: S-Adenosyl-L-methionine:tRNA (uracil-5-)-methyltransferase | S-Adenosyl-L-methionine + tRNA UpsiC -> S-Adenosyl-homocysteine + H+ + tRNA TpsiC | cytosol | 2.1.1.35 | - | -
rxn12218: ferrochelatase | Fe2+ + Protoporphyrin <-> Heme + 2 H+ | cytosol | - | - | -
rxn12778: adenine phosphoribosyltransferase | PPi + AICAR <-> PRPP + C04051 | cytosol | 2.4.2.7 | - | -
rxn13420: 3-Hydroxybutyryl-CoA-hydratase | H2O + Crotonyl-CoA <-> 3-Hydroxybutyryl-CoA | cytosol | - | - | -
rxn13421: 3-Hydroxybutyryl-CoA-reductase | NAD + 3-Hydroxybutyryl-CoA <-> NADH + H+ + Acetoacetyl-CoA | cytosol | - | - | -
rxn13705: ferredoxin-NADP reductase | NADP + H+ + ferrodoxin (reduced form 4:2) <-> NADPH + ferrodoxin (oxidized form 4:2) | cytosol | 1.18.1.2 | - | -
rxn13728: NADH dehydrogenase (methylmenaquinone7 & no proton) | NADH + H+ + methylmenaquinone 7 -> NAD + methymenaquinol 7 | cytosol | 1.6.99.3 | - | -
rxn13741: proline oxidase | L-Proline + Ubiquinone-8 -> H+ + 1-Pyrroline-5-carboxylate + Ubiquinol-8 | cytosol | 1.5.1.2 | - | -
rxn13906: Spermidine dehydrogenase | 4-Aminobutanal + 1,3-Propanediamine + FADH2 -> H2O + FAD + Spermidine | cytosol | - | - | -
rxn13936: Peptidoglycan subunit synthesis | 2 Undecaprenyl-diphospho-N-acetylmuramoyl--N-acetylglucosamine-L-ala-D-glu-meso-2-6-diaminopimeloyl-D-ala-D-ala -> 2 H+ + 2 Bactoprenyl diphosphate + two linked disacharide pentapeptide murein units (uncrosslinked, middle of chain) | cytosol | - | - | -
rxn14093: ATP:N-acetyl-D-hexosamine 1-phosphotransferase | ATP + N-Acetyl-D-hexosamine <-> ADP + N-Acetyl-alpha-D-hexosamine 1-phosphate | cytosol | 2.7.1.162 | - | -
rxn14132: [enzyme]-S-sulfanylcysteine:tRNA-uridine sulfurtransferase(ATP-hydrolysing) | ATP + tRNA uridine + C15812 <-> PPi + AMP + C15811 + tRNA containing s2U | cytosol | 2.8.1.4 | - | -
rxn06181: ATP:[protein]-L-tyrosine O-phosphotransferase (receptor-type) | ATP + Protein tyrosine -> ADP + Protein tyrosine phosphate | cytosol | 2.7.10.1, 2.7.10.2, 2.7.12.1, 2.7.12.2 | - | -
rxn06182: Protein-tyrosine-phosphate phosphohydrolase | H2O + Protein tyrosine phosphate -> Phosphate + H+ + Protein tyrosine | cytosol | 3.1.3.48 | - | -